# Cytoskeleton organisation > microfilament network > actin polymerisation > SCAR/WAVE ARP2/3-activating complex > component NAP1

Organism: Sequoiadendron giganteum
Source: MapMan bin assignment (PLAZA 5.0)

Genes assigned to this bin (1):
- SEGI_39898

Identifier: 20.2.2.2.2
Parent bin: Cytoskeleton organisation > microfilament network > actin polymerisation > SCAR/WAVE ARP2/3-activating complex
